Glyoxylate and dicarboxylate metabolism in Sinosporangium album CPCC 201354
Subsystem of EMBL GEMs Sinosporangium album CPCC 201354, a genome-scale metabolic model of Sinosporangium album CPCC 201354. It holds 3 reactions and 7 genes.
The model file names no subsystems; reactions are grouped by the subsystem or pathway that their identifiers have in BiGG, VMH, KEGG or MetaCyc, so a group may be only a fragment of its pathway.

reaction | equation | compartment | EC | gene rule | PMID
GLYCTO1: Glycolate oxidase | Glycolate + O2 → Glyoxylate + Hydrogen peroxide | cytosol | 1.1.3.15 | WP_093167530.1 or WP_093171459.1 or (WP_093167815.1 and WP_093167817.1 and WP_093167819.1) | -
GLXO1: Glyoxylate oxidase | Glyoxylate + H2O + NAD+ → 2 H+ + NADH + Oxalate | cytosol | - | WP_093169143.1 | -
GLYO1: Glycine oxidase | Glycine + H2O + O2 → Glyoxylate + Hydrogen peroxide + Ammonium | cytosol | 1.4.3.19, 1.4.3.3 | WP_093169982.1 | -

Genes: WP_093169143.1, WP_093167530.1, WP_093171459.1, WP_093167815.1, WP_093167817.1, WP_093167819.1, WP_093169982.1